Melanoma - Camelus ferus (Wild Bactrian camel)
KEGG pathway cfr05218
Organism: Camelus ferus (Wild Bactrian camel) (Eukaryotes > Animals > Mammals > Artiodactyla)
Projected from a reference pathway through KEGG orthologs, so not all of it need apply to this organism.
Class: Human Diseases > Cancer: specific types

Melanoma is a form of skin cancer that has a poor prognosis and which is on the rise in Western populations. Melanoma arises from the malignant transformation of pigment-producing cells, melanocytes. The only known environmental risk factor is exposure to ultraviolet (UV) light and in people with fair skin the risk is greatly increased. Melanoma pathogenesis is also driven by genetic factors. Oncogenic NRAS mutations activate both effector pathways Raf-MEK-ERK and PI3K-Akt. The Raf-MEK-ERK pathway may also be activated via mutations in the BRAF gene. The PI3K-Akt pathway may be activated through loss or mutation of the inhibitory tumor suppressor gene PTEN. These mutations arise early during melanoma pathogenesis and are preserved throughout tumor progression. Melanoma development has been shown to be strongly associated with inactivation of the p16INK4a/cyclin dependent kinases 4 and 6/retinoblastoma protein (p16INK4a/CDK4,6/pRb) and p14ARF/human double minute 2/p53 (p14ARF/HMD2/p53) tumor suppressor pathways. MITF and TP53 are implicated in further melanoma progression.

## Interactions and regulation (reference wiring, genes placed by orthology)
Key: -> activation, -| inhibition, => induced expression, =| repressed expression, --- binding, -+- dissociation, ..> indirect effect, -/- lost interaction, ... state change.
BRAF -> MAP2K1/MAP2K2 (phosphorylation)
MAP2K1/MAP2K2 -> MAPK1/MAPK3 (phosphorylation)
MAPK1/MAPK3 => CCND1; CDK4
EGF group (EGF, FGF1, FGF9, FGF22, FGF6, FGF17, FGF8, FGF5, FGF10, FGF16, FGF18, FGF7, FGF20, FGF4, FGF3, FGF21, FGF23, PDGFA, PDGFB, PDGFC, PDGFD, IGF1, HGF) -> EGFR group (EGFR, FGFR1, PDGFRA, IGF1R, PDGFRB, 102504138 [MET])
EGFR group -> HRAS/KRAS/NRAS
HRAS/KRAS/NRAS -> BRAF/RAF1/ARAF; PIK3CA group (PIK3CA, PIK3CD, PIK3CB, PIK3R2, PIK3R1, 102505690 [PIK3R1_2_3])
PIK3CA group -> AKT2 group (AKT2, AKT3, AKT1, 102519101 [AKT]) via Phosphatidylinositol-3,4,5-trisphosphate
AKT2 group -| BAD
BRAF/RAF1/ARAF -> MAP2K1/MAP2K2 (phosphorylation)
PTEN -/- Phosphatidylinositol-3,4,5-trisphosphate
102517211 [CDKN2A] -/- MDM2
MDM2 -| TP53
TP53 => CDKN1A
CDKN1A -| the complex of CDK4/CDK6 + CCND1
the complex of CDK4/CDK6 + CCND1 phosphorylates RB1
NRAS -> BRAF/RAF1/ARAF; PIK3CA group
102517211 [CDKN2A] -/- the complex of CDK4/CDK6 + CCND1
TP53 -/- CDKN1A; GADD45B/GADD45A/GADD45G; 102512073 [BAX]; BAK1; DDB2; POLK
E2F1/E2F2/E2F3 -+- RB1

## Genes
FGF1 (102513829): fibroblast growth factor 1 isoform X1 [K18496]
FGF9 (102523878): fibroblast growth factor 9 isoform X5 [K04358]
FGF22 (102523201): fibroblast growth factor 22 isoform X1 [K04358]
FGF6 (102506593): fibroblast growth factor 6 [K04358]
FGF17 (102522544): fibroblast growth factor 17 isoform X1 [K04358]
FGF8 (102506811): fibroblast growth factor 8 [K04358]
FGF5 (102520066): fibroblast growth factor 5 isoform X1 [K04358]
FGF10 (102513465): fibroblast growth factor 10 [K04358]
FGF16 (102506716): fibroblast growth factor 16 [K04358]
FGF18 (102524081): fibroblast growth factor 18 isoform X1 [K04358]
FGF7 (102519120): fibroblast growth factor 7 [K04358]
FGF20 (102504464): fibroblast growth factor 20 [K04358]
FGF4 (116666646): fibroblast growth factor 4 [K04358]
FGF3 (116666647): fibroblast growth factor 3 [K04358]
FGF21 (102514176): fibroblast growth factor 21 [K22429]
FGF23 (102510802): fibroblast growth factor 23 [K22428]
HGF (102515749): hepatocyte growth factor isoform X2 [K05460]
IGF1 (102506236): insulin-like growth factor I isoform X1 [K05459]
PDGFA (102520052): platelet-derived growth factor subunit A isoform X1 [K04359]
PDGFB (102509299): platelet-derived growth factor subunit B [K17386]
PDGFC (102508964): platelet-derived growth factor C isoform X1 [K05450]
PDGFD (102515439): platelet-derived growth factor D isoform X1 [K05450]
EGF (102523769): pro-epidermal growth factor isoform X1 [K04357]
FGFR1 (102515264): fibroblast growth factor receptor 1 isoform X1 [K04362; EC 2.7.10.1]
102504138: hepatocyte growth factor receptor isoform X3 [K05099; EC 2.7.10.1]
IGF1R (102524338): insulin-like growth factor 1 receptor isoform X1 [K05087; EC 2.7.10.1]
PDGFRA (102512589): LOW QUALITY PROTEIN: platelet-derived growth factor receptor alpha [K04363; EC 2.7.10.1]
PDGFRB (102512951): platelet-derived growth factor receptor beta [K05089; EC 2.7.10.1]
EGFR (102504272): LOW QUALITY PROTEIN: epidermal growth factor receptor [K04361; EC 2.7.10.1]
HRAS (102524334): GTPase HRas isoform X1 [K02833]
KRAS (102516372): GTPase KRas isoform X1 [K07827]
NRAS (102509562): GTPase NRas [K07828]
ARAF (102506774): serine/threonine-protein kinase A-Raf isoform X1 [K08845; EC 2.7.11.1]
BRAF (102524100): serine/threonine-protein kinase B-raf [K04365; EC 2.7.11.1]
RAF1 (102517521): RAF proto-oncogene serine/threonine-protein kinase isoform X1 [K04366; EC 2.7.11.1]
MAP2K1 (102515937): dual specificity mitogen-activated protein kinase kinase 1 [K04368; EC 2.7.12.2]
MAP2K2 (102511209): dual specificity mitogen-activated protein kinase kinase 2 isoform X1 [K04369; EC 2.7.12.2]
MAPK1 (102517586): mitogen-activated protein kinase 1 [K04371; EC 2.7.11.24]
MAPK3 (102521659): mitogen-activated protein kinase 3 [K04371; EC 2.7.11.24]
CCND1 (102518309): G1/S-specific cyclin-D1 [K04503]
CDK4 (102522300): cyclin-dependent kinase 4 [K02089; EC 2.7.11.22]
PIK3CA (102523502): phosphatidylinositol 4,5-bisphosphate 3-kinase catalytic subunit alpha isoform [K00922; EC 2.7.1.153]
PIK3CD (102518643): LOW QUALITY PROTEIN: phosphatidylinositol 4,5-bisphosphate 3-kinase catalytic subunit delta isoform [K00922; EC 2.7.1.153]
PIK3CB (102519994): phosphatidylinositol 4,5-bisphosphate 3-kinase catalytic subunit beta isoform [K00922; EC 2.7.1.153]
PIK3R2 (102513205): phosphatidylinositol 3-kinase regulatory subunit beta isoform X1 [K02649]
102505690: phosphoinositide-3-kinase regulatory subunit alpha/beta/delta [K02649]
PIK3R1 (102520923): phosphatidylinositol 3-kinase regulatory subunit alpha isoform X2 [K02649]
AKT2 (102503460): RAC-beta serine/threonine-protein kinase isoform X1 [K04456; EC 2.7.11.1]
AKT3 (102515350): RAC-gamma serine/threonine-protein kinase isoform X1 [K04456; EC 2.7.11.1]
102519101: RAC-gamma serine\/threonine-protein kinase-like [K04456; EC 2.7.11.1]
AKT1 (106729149): LOW QUALITY PROTEIN: RAC-alpha serine/threonine-protein kinase [K04456; EC 2.7.11.1]
BAD (102523295): bcl2-associated agonist of cell death isoform X2 [K02158]
PTEN (102515104): phosphatidylinositol 3,4,5-trisphosphate 3-phosphatase and dual-specificity protein phosphatase PTEN [K01110; EC 3.1.3.16, 3.1.3.48, 3.1.3.67]
102517211: cyclin-dependent kinase inhibitor 2A [K06621]
MDM2 (102522420): E3 ubiquitin-protein ligase Mdm2 isoform X1 [K06643; EC 2.3.2.27]
TP53 (102524476): cellular tumor antigen p53 [K04451]
CDKN1A (102509404): cyclin-dependent kinase inhibitor 1 isoform X2 [K06625]
CDK6 (102520456): cyclin-dependent kinase 6 isoform X1 [K02091; EC 2.7.11.22]
RB1 (102516870): retinoblastoma-associated protein isoform X1 [K06618]
E2F1 (102517851): transcription factor E2F1 [K17454]
E2F2 (102515523): transcription factor E2F2 [K09389]
E2F3 (102513737): transcription factor E2F3 isoform X1 [K06620]
102518832: cadherin-1 isoform X2 [K05689]
GADD45B (102516207): growth arrest and DNA damage-inducible protein GADD45 beta [K04402]
GADD45A (102508482): LOW QUALITY PROTEIN: growth arrest and DNA damage-inducible protein GADD45 alpha [K04402]
GADD45G (116660720): growth arrest and DNA damage-inducible protein GADD45 gamma [K04402]
102512073: ferritin light chain isoform X1 [K02159]
BAK1 (102513729): bcl-2 homologous antagonist/killer isoform X1 [K14021]
DDB2 (102523860): DNA damage-binding protein 2 isoform X4 [K10140]
POLK (102507560): DNA polymerase kappa isoform X1 [K03511; EC 2.7.7.7]
MITF (102513508): microphthalmia-associated transcription factor isoform X1 [K09455]

## Compounds on the reference map, across all species
Phosphatidylinositol-3,4,5-trisphosphate

## Related pathways
MAPK signaling pathway; Cell cycle; p53 signaling pathway; PI3K-Akt signaling pathway; Adherens junction; Melanogenesis
